# Viral life cycle - HIV-1 - Pseudomonas izuensis
KEGG pathway piz03250
Organism: Pseudomonas izuensis (Prokaryotes > Bacteria > other Gammaproteobacteria > Pseudomonas)
Derived from the reference map by orthology, which does not show that the pathway is active here.
Class: Genetic Information Processing > Information processing in viruses

Genes:
  LAB08_R46530: peptidylprolyl isomerase A [K03767; EC 5.2.1.8]
